Fatty acid elongation - Centruroides vittatus (striped bark scorpion)
KEGG pathway cvs00062
Organism: Centruroides vittatus (striped bark scorpion) (Eukaryotes > Animals > other Arthropods > Chelicerates)
Derived from the reference map by orthology, which does not show that the pathway is active here.
Only part of this genome's gene assignments is listed here.
Class: Metabolism > Lipid metabolism

Fatty acid elongation in mitochondria (module M00085, complete in this genome)
(1) Acyl-CoA + Acetyl-CoA => 3-Oxoacyl-CoA. Acyl-CoA + Acetyl-CoA <=> CoA + 3-Oxoacyl-CoA (R00391, EC 2.3.1.16). Catalysed by acetyl-CoA acyltransferase 2: yip2 (136984058); acetyl-CoA acyltransferase: Mtpbeta (136987575).
(2) 3-Oxoacyl-CoA <=> (3S)-3-Hydroxyacyl-CoA. (3S)-3-Hydroxyacyl-CoA + NAD+ <=> 3-Oxoacyl-CoA + NADH + H+ (R01778, EC 1.1.1.211, 1.1.1.35). Catalysed by 3-hydroxyacyl-CoA dehydrogenase: 136985111; enoyl-CoA hydratase / long-chain 3-hydroxyacyl-CoA dehydrogenase: Mtpalpha (136970415).
(3) (3S)-3-Hydroxyacyl-CoA <=> trans-2,3-Dehydroacyl-CoA. (3S)-3-Hydroxyacyl-CoA <=> trans-2,3-Dehydroacyl-CoA + H2O (R02685, EC 4.2.1.17). Catalysed by enoyl-CoA hydratase: 136988902; enoyl-CoA hydratase / long-chain 3-hydroxyacyl-CoA dehydrogenase: Mtpalpha.
(4) trans-2,3-Dehydroacyl-CoA => Acyl-CoA. Acyl-CoA + NADP+ <=> trans-2,3-Dehydroacyl-CoA + NADPH + H+ (R07162, EC 1.3.1.38). Catalysed by mitochondrial enoyl-[acyl-carrier protein] reductase / trans-2-enoyl-CoA reductase: 136987182.
(5) From the substrate of step 1: Butanoyl-CoA + Acetyl-CoA => 3-Oxohexanoyl-CoA. Acetyl-CoA + Butanoyl-CoA <=> CoA + 3-Oxohexanoyl-CoA (R01177, EC 2.3.1.16). Catalysed by acetyl-CoA acyltransferase 2: yip2; acetyl-CoA acyltransferase: Mtpbeta.
(6) 3-Oxohexanoyl-CoA <=> (S)-Hydroxyhexanoyl-CoA. (S)-Hydroxyhexanoyl-CoA + NAD+ <=> 3-Oxohexanoyl-CoA + NADH + H+ (R04748, EC 1.1.1.211, 1.1.1.35). Catalysed by 3-hydroxyacyl-CoA dehydrogenase: 136985111; enoyl-CoA hydratase / long-chain 3-hydroxyacyl-CoA dehydrogenase: Mtpalpha.
(7) (S)-Hydroxyhexanoyl-CoA <=> trans-Hex-2-enoyl-CoA. (S)-Hydroxyhexanoyl-CoA <=> trans-Hex-2-enoyl-CoA + H2O (R04749, EC 4.2.1.17). Catalysed by enoyl-CoA hydratase: 136988902; enoyl-CoA hydratase / long-chain 3-hydroxyacyl-CoA dehydrogenase: Mtpalpha.
(8) trans-Hex-2-enoyl-CoA => Hexanoyl-CoA. trans-Hex-2-enoyl-CoA + NADPH + H+ <=> Hexanoyl-CoA + NADP+ (R06985, EC 1.3.1.38). Catalysed by mitochondrial enoyl-[acyl-carrier protein] reductase / trans-2-enoyl-CoA reductase: 136987182.
(9) Hexanoyl-CoA + Acetyl-CoA => 3-Oxooctanoyl-CoA. Hexanoyl-CoA + Acetyl-CoA <=> CoA + 3-Oxooctanoyl-CoA (R04747, EC 2.3.1.16). Catalysed by acetyl-CoA acyltransferase 2: yip2; acetyl-CoA acyltransferase: Mtpbeta.
(10) 3-Oxooctanoyl-CoA <=> (S)-3-Hydroxyoctanoyl-CoA. (S)-3-Hydroxyoctanoyl-CoA + NAD+ <=> 3-Oxooctanoyl-CoA + NADH + H+ (R04745, EC 1.1.1.211, 1.1.1.35). Catalysed by 3-hydroxyacyl-CoA dehydrogenase: 136985111; enoyl-CoA hydratase / long-chain 3-hydroxyacyl-CoA dehydrogenase: Mtpalpha.
(11) (S)-3-Hydroxyoctanoyl-CoA <=> trans-Oct-2-enoyl-CoA. (S)-3-Hydroxyoctanoyl-CoA <=> trans-Oct-2-enoyl-CoA + H2O (R04746, EC 4.2.1.17). Catalysed by enoyl-CoA hydratase: 136988902; enoyl-CoA hydratase / long-chain 3-hydroxyacyl-CoA dehydrogenase: Mtpalpha.
(12) trans-Oct-2-enoyl-CoA => Octanoyl-CoA. Octanoyl-CoA + NADP+ <=> trans-Oct-2-enoyl-CoA + NADPH + H+ (R03776, EC 1.3.1.38). Catalysed by mitochondrial enoyl-[acyl-carrier protein] reductase / trans-2-enoyl-CoA reductase: 136987182.
(13) Octanoyl-CoA + Acetyl-CoA => 3-Oxodecanoyl-CoA. Octanoyl-CoA + Acetyl-CoA <=> CoA + 3-Oxodecanoyl-CoA (R03778, EC 2.3.1.16). Catalysed by acetyl-CoA acyltransferase 2: yip2; acetyl-CoA acyltransferase: Mtpbeta.
(14) 3-Oxodecanoyl-CoA <=> (S)-Hydroxydecanoyl-CoA. (S)-Hydroxydecanoyl-CoA + NAD+ <=> 3-Oxodecanoyl-CoA + NADH + H+ (R04743, EC 1.1.1.211, 1.1.1.35). Catalysed by 3-hydroxyacyl-CoA dehydrogenase: 136985111; enoyl-CoA hydratase / long-chain 3-hydroxyacyl-CoA dehydrogenase: Mtpalpha.
(15) (S)-Hydroxydecanoyl-CoA <=> trans-Dec-2-enoyl-CoA. (S)-Hydroxydecanoyl-CoA <=> trans-Dec-2-enoyl-CoA + H2O (R04744, EC 4.2.1.17). Catalysed by enoyl-CoA hydratase: 136988902; enoyl-CoA hydratase / long-chain 3-hydroxyacyl-CoA dehydrogenase: Mtpalpha.
(16) trans-Dec-2-enoyl-CoA => Decanoyl-CoA. Decanoyl-CoA + NADP+ <=> trans-Dec-2-enoyl-CoA + NADPH + H+ (R04753, EC 1.3.1.38). Catalysed by mitochondrial enoyl-[acyl-carrier protein] reductase / trans-2-enoyl-CoA reductase: 136987182.
(17) Decanoyl-CoA + Acetyl-CoA => 3-Oxododecanoyl-CoA. Decanoyl-CoA + Acetyl-CoA <=> CoA + 3-Oxododecanoyl-CoA (R04742, EC 2.3.1.16). Catalysed by acetyl-CoA acyltransferase 2: yip2; acetyl-CoA acyltransferase: Mtpbeta.
(18) 3-Oxododecanoyl-CoA <=> (S)-3-Hydroxydodecanoyl-CoA. (S)-3-Hydroxydodecanoyl-CoA + NAD+ <=> 3-Oxododecanoyl-CoA + NADH + H+ (R04741, EC 1.1.1.211, 1.1.1.35). Catalysed by 3-hydroxyacyl-CoA dehydrogenase: 136985111; enoyl-CoA hydratase / long-chain 3-hydroxyacyl-CoA dehydrogenase: Mtpalpha.
(19) (S)-3-Hydroxydodecanoyl-CoA <=> 2-trans-Dodecenoyl-CoA. (S)-3-Hydroxydodecanoyl-CoA <=> 2-trans-Dodecenoyl-CoA + H2O (R04170, EC 4.2.1.17). Catalysed by enoyl-CoA hydratase: 136988902; enoyl-CoA hydratase / long-chain 3-hydroxyacyl-CoA dehydrogenase: Mtpalpha.
(20) 2-trans-Dodecenoyl-CoA => Lauroyl-CoA. Lauroyl-CoA + NADP+ <=> 2-trans-Dodecenoyl-CoA + NADPH + H+ (R03856, EC 1.3.1.38). Catalysed by mitochondrial enoyl-[acyl-carrier protein] reductase / trans-2-enoyl-CoA reductase: 136987182.
(21) Lauroyl-CoA + Acetyl-CoA => 3-Oxotetradecanoyl-CoA. Lauroyl-CoA + Acetyl-CoA <=> CoA + 3-Oxotetradecanoyl-CoA (R03858, EC 2.3.1.16). Catalysed by acetyl-CoA acyltransferase 2: yip2; acetyl-CoA acyltransferase: Mtpbeta.
(22) 3-Oxotetradecanoyl-CoA <=> (S)-3-Hydroxytetradecanoyl-CoA. (S)-3-Hydroxytetradecanoyl-CoA + NAD+ <=> 3-Oxotetradecanoyl-CoA + NADH (R04739, EC 1.1.1.211, 1.1.1.35). Catalysed by 3-hydroxyacyl-CoA dehydrogenase: 136985111; enoyl-CoA hydratase / long-chain 3-hydroxyacyl-CoA dehydrogenase: Mtpalpha.
(23) (S)-3-Hydroxytetradecanoyl-CoA <=> trans-Tetradec-2-enoyl-CoA. (S)-3-Hydroxytetradecanoyl-CoA <=> trans-Tetradec-2-enoyl-CoA + H2O (R04740, EC 4.2.1.17). Catalysed by enoyl-CoA hydratase: 136988902; enoyl-CoA hydratase / long-chain 3-hydroxyacyl-CoA dehydrogenase: Mtpalpha.
(24) trans-Tetradec-2-enoyl-CoA => Tetradecanoyl-CoA. Tetradecanoyl-CoA + NADP+ <=> trans-Tetradec-2-enoyl-CoA + NADPH + H+ (R03989, EC 1.3.1.38). Catalysed by mitochondrial enoyl-[acyl-carrier protein] reductase / trans-2-enoyl-CoA reductase: 136987182.
(25) Tetradecanoyl-CoA + Acetyl-CoA => 3-Oxopalmitoyl-CoA. Tetradecanoyl-CoA + Acetyl-CoA <=> CoA + 3-Oxopalmitoyl-CoA (R03991, EC 2.3.1.16). Catalysed by acetyl-CoA acyltransferase 2: yip2; acetyl-CoA acyltransferase: Mtpbeta.
(26) 3-Oxopalmitoyl-CoA <=> (S)-3-Hydroxyhexadecanoyl-CoA. (S)-3-Hydroxyhexadecanoyl-CoA + NAD+ <=> 3-Oxopalmitoyl-CoA + NADH + H+ (R04737, EC 1.1.1.211, 1.1.1.35). Catalysed by 3-hydroxyacyl-CoA dehydrogenase: 136985111; enoyl-CoA hydratase / long-chain 3-hydroxyacyl-CoA dehydrogenase: Mtpalpha.
(27) (S)-3-Hydroxyhexadecanoyl-CoA <=> trans-Hexadec-2-enoyl-CoA. (S)-3-Hydroxyhexadecanoyl-CoA <=> trans-Hexadec-2-enoyl-CoA + H2O (R04738, EC 4.2.1.17). Catalysed by enoyl-CoA hydratase: 136988902; enoyl-CoA hydratase / long-chain 3-hydroxyacyl-CoA dehydrogenase: Mtpalpha.
(28) trans-Hexadec-2-enoyl-CoA => Palmitoyl-CoA. Palmitoyl-CoA + NADP+ <=> trans-Hexadec-2-enoyl-CoA + NADPH + H+ (R01278, EC 1.3.1.38). Catalysed by mitochondrial enoyl-[acyl-carrier protein] reductase / trans-2-enoyl-CoA reductase: 136987182.

Further reactions
* Palmitoyl-CoA => Hexadecanoic acid. Palmitoyl-CoA + H2O <=> CoA + Hexadecanoic acid (R01274, EC 3.1.2.22). Catalysed by palmitoyl-protein thioesterase: Ppt1 (136968202), Ppt2 (136975289).
* Malonyl-CoA + Very-long-chain acyl-CoA => Very-long-chain 3-oxoacyl-CoA. Very-long-chain acyl-CoA + Malonyl-CoA <=> Very-long-chain 3-oxoacyl-CoA + CO2 + CoA (R10825, EC 2.3.1.199). Catalysed by elongation of very long chain fatty acids protein 4: 136983968.
* Very-long-chain (3R)-3-hydroxyacyl-CoA => Very-long-chain trans-2,3-dehydroacyl-CoA. Very-long-chain (3R)-3-hydroxyacyl-CoA <=> Very-long-chain trans-2,3-dehydroacyl-CoA + H2O (R10827, EC 4.2.1.134). Catalysed by very-long-chain (3R)-3-hydroxyacyl-CoA dehydratase: Hacd2 (136972013), Hacd1 (136988478).

Modules complete in this genome
* Fatty acid elongation in mitochondria (M00085)
